# Glutathione metabolism - Xenorhabdus doucetiae
KEGG pathway xdo00480
Organism: Xenorhabdus doucetiae (Prokaryotes > Bacteria > Enterobacteria > Xenorhabdus)
Derived from the reference map by orthology, which does not show that the pathway is active here.
Class: Metabolism > Metabolism of other amino acids

Glutathione biosynthesis, glutamate => glutathione (module M00118, complete in this genome):
Step 1: L-Glutamate => gamma-L-Glutamyl-L-cysteine. ATP + L-Glutamate + L-Cysteine <=> ADP + Orthophosphate + gamma-L-Glutamyl-L-cysteine (R00894, EC 6.3.2.2). Catalysed by glutamate---cysteine ligase: gshA (XDD1_1202).
Step 2: gamma-L-Glutamyl-L-cysteine => Glutathione. ATP + gamma-L-Glutamyl-L-cysteine + Glycine <=> ADP + Orthophosphate + Glutathione (R00497, EC 6.3.2.3). Catalysed by glutathione synthase: gshB (XDD1_1158).

Further reactions:
5-Oxoproline => L-Glutamate. ATP + 5-Oxoproline + 2 H2O <=> ADP + Orthophosphate + L-Glutamate (R00251, EC 3.5.2.9). Catalysed by 5-oxoprolinase (ATP-hydrolysing) subunit A: XDD1_3598.
NADPH + Glutathione disulfide => NADP+ + Glutathione. 2 Glutathione + NADP+ <=> Glutathione disulfide + NADPH + H+ (R00115, EC 1.8.1.7). Catalysed by glutathione reductase (NADPH): gor (XDD1_3682).
Glutathione => Cys-Gly + L-Glutamate. Glutathione + H2O <=> Cys-Gly + L-Glutamate (R00494, EC 3.4.19.13). Catalysed by gamma-glutamyltranspeptidase / glutathione hydrolase: ggt (XDD1_0828).
Cys-Gly => Glycine + L-Cysteine. Cys-Gly + H2O <=> L-Cysteine + Glycine (R00899, EC 3.4.11.1, 3.4.11.2, 3.4.11.23, 3.4.13.-). Catalysed by leucyl aminopeptidase: pepA (XDD1_0665); aminopeptidase N: pepN (XDD1_1595); dipeptidase D: pepD (XDD1_1188); PepB aminopeptidase: pepB (XDD1_2780).
Glutathione + L-Amino acid => (5-L-Glutamyl)-L-amino acid + Cys-Gly. Glutathione + L-Amino acid <=> Cys-Gly + (5-L-Glutamyl)-L-amino acid (R01262, EC 2.3.2.2). Catalysed by gamma-glutamyltranspeptidase / glutathione hydrolase: ggt.
RX + Glutathione => R-S-Glutathione. RX + Glutathione <=> Halide + R-S-Glutathione (R03522, EC 2.5.1.18). Catalysed by glutathione S-transferase: yliJ (XDD1_1531), XDD1_2547, XDD1_2888.
R-S-Glutathione => R-S-Cysteinylglycine + L-Glutamate. R-S-Glutathione + H2O <=> R-S-Cysteinylglycine + L-Glutamate (R03916, EC 2.3.2.2). Catalysed by gamma-glutamyltranspeptidase / glutathione hydrolase: ggt.
R-S-Cysteinylglycine => S-Substituted L-cysteine + Glycine. R-S-Cysteinylglycine + H2O <=> S-Substituted L-cysteine + Glycine (R04951, EC 3.4.11.1, 3.4.11.2, 3.4.11.23, 3.4.13.-). Catalysed by leucyl aminopeptidase: pepA; aminopeptidase N: pepN; dipeptidase D: pepD; PepB aminopeptidase: pepB.
NADP+ => NADPH. Isocitrate + NADP+ <=> 2-Oxoglutarate + CO2 + NADPH + H+ (R00267, EC 1.1.1.42). Catalysed by isocitrate dehydrogenase: icd (XDD1_2473).
NADP+ => NADPH. 6-Phospho-D-gluconate + NADP+ <=> D-Ribulose 5-phosphate + CO2 + NADPH + H+ (R01528, EC 1.1.1.44). Catalysed by 6-phosphogluconate dehydrogenase: gnd (XDD1_1518).
NADP+ => NADPH. beta-D-Glucose 6-phosphate + NADP+ <=> D-Glucono-1,5-lactone 6-phosphate + NADPH + H+ (R02736, EC 1.1.1.363, 1.1.1.49). Catalysed by glucose-6-phosphate 1-dehydrogenase: zwf (XDD1_2077).
Putrescine => Spermidine. S-Adenosylmethioninamine + Putrescine <=> 5'-Methylthioadenosine + Spermidine (R01920, EC 2.5.1.16). Catalysed by spermidine synthase: XDD1_3072.
Cadaverine => Aminopropylcadaverine. S-Adenosylmethioninamine + Cadaverine <=> 5'-Methylthioadenosine + Aminopropylcadaverine (R08359, EC 2.5.1.16). Catalysed by spermidine synthase: XDD1_3072.

Other genes on the map:
[EC:3.4.13.-]

Modules complete in this genome:
Glutathione biosynthesis, glutamate => glutathione (M00118)
